Protein modification > methylation
Allium sativum, MapMan bin assignment (PLAZA 5.0)

Identifier: 18.10
Parent bin: Protein modification
Child terms with annotated genes: Protein modification > methylation > glutamate O-carboxy-methyltransferase (2); Protein modification > methylation > type-I arginine N-methyltransferase (PRMT10) (1); Protein modification > methylation > type-II arginine N-methyltransferase (PRMT7) (1); Protein modification > methylation > protein-S-isoprenylcysteine O-carboxy-methyltransferase (3)

Protein modification > methylation > glutamate O-carboxy-methyltransferase (2):
Asa2G02356 Asa2G06998

Protein modification > methylation > type-I arginine N-methyltransferase (PRMT10) (1):
Asa3G01890

Protein modification > methylation > type-II arginine N-methyltransferase (PRMT7) (1):
- Asa2G05395

Protein modification > methylation > protein-S-isoprenylcysteine O-carboxy-methyltransferase (3):
Asa3G03414 Asa8G00405 Asa8G04797
